Organism: Carica papaya
Source: MapMan bin assignment (PLAZA 5.0)

Genes assigned to this bin (1):
- Cpa.g.sc6.260

MapMan bin: Photosynthesis > photophosphorylation > linear electron flow > ferredoxin-NADP reductase (FNR) activity > ferredoxin-NADP oxidoreductase
Identifier: 1.1.5.2.1
Parent bin: Photosynthesis > photophosphorylation > linear electron flow > ferredoxin-NADP reductase (FNR) activity
